MapMan bin: Vesicle trafficking > Golgi-ER retrograde trafficking > vesicle tethering > COG tethering complex > component COG3
Species: Allium sativum
Database: MapMan bin assignment (PLAZA 5.0)
Identifier: 22.2.3.1.3
Parent bin: Vesicle trafficking > Golgi-ER retrograde trafficking > vesicle tethering > COG tethering complex

Genes assigned to this bin (3):
- Asa0G01085
- Asa3G04849
- Asa4G03576
